Subunit: LRRFIP2
Organism: Homo sapiens

Predicted complexes listed under this subunit:
TMOD3, LRRFIP2 [hu.MAP]
UBXN2A, TMOD3, LRRFIP2 [hu.MAP]
MYO1B, TMOD1, PPP1R9B, LRRFIP2 [hu.MAP3]